# Protein modification > targeting peptide maturation > endomembrane system > SPC endoplasmic signal peptidase complex > component SPCs2

Organism: Solanum lycopersicum
Source: MapMan bin assignment (MapMan store resource 539)

Genes assigned to this bin (2):
- LOC101263503 (signal peptidase complex subunit 2)
- Solyc04g072110

Identifier: 18.11.1.1.3
Parent bin: Protein modification > targeting peptide maturation > endomembrane system > SPC endoplasmic signal peptidase complex
